F511_01213 targets
Dorcoceras hygrometricum, PlantRegMap

Method: promoter motif matches that lie in conserved elements or pass the FunTFBS conservation filter

Targets with a motif in a conserved element (34):
F511_00451, F511_01213, F511_01344, F511_04344, F511_04374, F511_05389, F511_06416, F511_06783, F511_06789, F511_06847, F511_07045, F511_08269, F511_13460, F511_14007, F511_14265, F511_14828, F511_16726, F511_17396, F511_17795, F511_18283, F511_20712, F511_21735, F511_21972, F511_23317, F511_27810,
F511_29634, F511_30158, F511_31551, F511_35011, F511_35475, F511_36901, F511_38788, F511_39151, F511_39203
